Organism: Neoroseomonas marina. Proteins placed by automatic annotation (unreviewed entries).

Member: 4-hydroxybenzoate polyprenyltransferase (EC 2.5.1.39). Genes: ubiA (GWK16_03630, A0A848E8A8)
  all-trans-octaprenyl diphosphate + 4-hydroxybenzoate = 4-hydroxy-3-(all-trans-octaprenyl)benzoate + diphosphate [RHEA:27782]
Member: 2-methoxy-6-polyprenyl-1,4-benzoquinol methylase (EC 2.1.1.201); demethylmenaquinone methyltransferase (EC 2.1.1.163). Genes: ubiE (GWK16_17115, A0A848EER8)
  a 2-methoxy-6-(all-trans-polyprenyl)benzene-1,4-diol + S-adenosyl-L-methionine = a 5-methoxy-2-methyl-3-(all-trans-polyprenyl)benzene-1,4-diol + S-adenosyl-L-homocysteine + H(+) [RHEA:28286]
  a 2-demethylmenaquinol + S-adenosyl-L-methionine = a menaquinol + S-adenosyl-L-homocysteine + H(+) [RHEA:42640]
Member: 3-demethylubiquinol 3-O-methyltransferase (EC 2.1.1.64); 2-polyprenyl-6-hydroxyphenol methylase (EC 2.1.1.222). Genes: ubiG (GWK16_23490, A0A848EIM0)
  a 3-demethylubiquinol + S-adenosyl-L-methionine = a ubiquinol + S-adenosyl-L-homocysteine + H(+) [RHEA:44380]
  a 3-(all-trans-polyprenyl)benzene-1,2-diol + S-adenosyl-L-methionine = a 2-methoxy-6-(all-trans-polyprenyl)phenol + S-adenosyl-L-homocysteine + H(+) [RHEA:31411]
Member: 3-demethoxyubiquinol 3-hydroxylase (EC 1.14.99.60). Genes: coq7 (GWK16_18120, A0A848EID2)
  a 5-methoxy-2-methyl-3-(all-trans-polyprenyl)benzene-1,4-diol + AH2 + O2 = a 3-demethylubiquinol + A + H2O [RHEA:50908]
Other members. Genes: ubiM (GWK16_03585, A0A848E9R9), GWK16_18795 (A0A848EFB1)

Pathway: ubiquinone biosynthesis (cofactor biosynthesis) in Neoroseomonas marina.
